Organism: Citrus clementina
Source: MapMan bin assignment (PLAZA 5.0)

Genes assigned to this bin (3):
- LOC18035527 (protein ROS1)
- LOC18039990 (protein ROS1)
- LOC18043654 (transcriptional activator DEMETER)

MapMan bin: Chromatin organisation > DNA methylation > ROS1-mediated DNA demethylation > methylcytosine-specific DNA glycosylase (ROS1)
Identifier: 12.5.3.1
Parent bin: Chromatin organisation > DNA methylation > ROS1-mediated DNA demethylation
